Organism: Tepidimonas taiwanensis. Proteins placed by automatic annotation (unreviewed entries).

Member: tRNA (guanine(46)-N(7))-methyltransferase (EC 2.1.1.33). Genes: trmB (Ttaiw_02361, A0A554X051)
  guanosine(46) in tRNA + S-adenosyl-L-methionine = N(7)-methylguanosine(46) in tRNA + S-adenosyl-L-homocysteine [RHEA:42708]

Pathway: N(7)-methylguanine-tRNA biosynthesis (trna modification) in Tepidimonas taiwanensis.
